Pathway: Exopolysaccharide biosynthesis - Nonlabens ponticola
KEGG pathway noj00543
Organism: Nonlabens ponticola (Prokaryotes > Bacteria > Bacteroidota > Nonlabens)
Derived from the reference map by orthology, which does not show that the pathway is active here.
Only part of this genome's gene assignments is listed here.
Class: Metabolism > Glycan biosynthesis and metabolism

Extracellular polysaccharides or exopolysaccharides (EPS) are diverse macromolecules synthesized by microorganisms and secreted into the surrounding environment. Major parts of biofilms for bacterial communities are formed by exopolysaccharides, such as colonic acid, alginate, Psl polysaccharide, poly-N-acetyl-glucosamine and vibrio polysaccharide. Other examples of EPSs include amylovoran and stewartan in plant-pathogenic bacteria, as well as industrially used xanthan.

Genes:
  wcaI (EJ995_02280): putative colanic acid biosynthesis glycosyltransferase WcaI [K03208]
  wcaF (EJ995_02285): putative colanic acid biosynthesis acetyltransferase WcaF [K03818; EC 2.3.1.-]
